Lysine degradation - Nymphalis io (European peacock)
KEGG pathway niq00310
Organism: Nymphalis io (European peacock) (Eukaryotes > Animals > Insects > Lepidoptera)
Genes are placed on KEGG's reference pathway by orthology. The organism may not use every step.
Only part of this genome's gene assignments is listed here.
Class: Metabolism > Amino acid metabolism

## Lysine degradation, lysine => saccharopine => acetoacetyl-CoA (module M00032, partly present)
1. L-Lysine => N6-(L-1,3-Dicarboxypropyl)-L-lysine. N6-(L-1,3-Dicarboxypropyl)-L-lysine + NADP+ + H2O <=> L-Lysine + 2-Oxoglutarate + NADPH + H+ (R00716, EC 1.5.1.8). Catalysed by alpha-aminoadipic semialdehyde synthase: LKRSDH (126771513).
2. N6-(L-1,3-Dicarboxypropyl)-L-lysine <=> L-2-Aminoadipate 6-semialdehyde. N6-(L-1,3-Dicarboxypropyl)-L-lysine + NAD+ + H2O <=> L-Glutamate + L-2-Aminoadipate 6-semialdehyde + NADH + H+ (R02313, EC 1.5.1.9). Catalysed by alpha-aminoadipic semialdehyde synthase: LKRSDH.
3. L-2-Aminoadipate 6-semialdehyde => L-2-Aminoadipate. L-2-Aminoadipate 6-semialdehyde + NAD+ + H2O <=> L-2-Aminoadipate + NADH + H+ (R03102, EC 1.2.1.31). Catalysed by aldehyde dehydrogenase family 7 member A1: Aldh7A1 (126770268). Alternatively: L-2-Aminoadipate 6-semialdehyde + NADP+ + H2O <=> L-2-Aminoadipate + NADPH + H+ (R03103, EC 1.2.1.31). Catalysed by aldehyde dehydrogenase family 7 member A1: Aldh7A1.
4. L-2-Aminoadipate <=> 2-Oxoadipate. Reaction R01939.
5. 2-Oxoadipate + Enzyme N6-(lipoyl)lysine => [Dihydrolipoyllysine-residue succinyltransferase] S-glutaryldihydrolipoyllysine. 2-Oxoadipate + Enzyme N6-(lipoyl)lysine <=> [Dihydrolipoyllysine-residue succinyltransferase] S-glutaryldihydrolipoyllysine + CO2 (R01940, EC 1.2.4.-). Catalysed by 2-oxoadipate dehydrogenase E1 component: 126772789. Alternatively: 2-Oxoadipate + Thiamin diphosphate <=> 4-Carboxy-1-hydroxybutyryl-ThPP + CO2 (R13166, EC 1.2.4.-). Catalysed by 2-oxoadipate dehydrogenase E1 component: 126772789. Then: 4-Carboxy-1-hydroxybutyryl-ThPP + Enzyme N6-(lipoyl)lysine <=> [Dihydrolipoyllysine-residue succinyltransferase] S-glutaryldihydrolipoyllysine + Thiamin diphosphate (R13167, EC 1.2.4.-). Catalysed by 2-oxoadipate dehydrogenase E1 component: 126772789.
6. [Dihydrolipoyllysine-residue succinyltransferase] S-glutaryldihydrolipoyllysine => Glutaryl-CoA. Glutaryl-CoA + Enzyme N6-(dihydrolipoyl)lysine <=> CoA + [Dihydrolipoyllysine-residue succinyltransferase] S-glutaryldihydrolipoyllysine (R02571, EC 2.3.1.61). Catalysed by 2-oxoglutarate dehydrogenase E2 component (dihydrolipoamide succinyltransferase): 126776183, 126779537.
Alternative to steps 5-6: 2-Oxoadipate => Glutaryl-CoA. 2-Oxoadipate + CoA + NAD+ <=> Glutaryl-CoA + CO2 + NADH + H+ (R01933, EC 1.2.1.-). Catalysed by dihydrolipoyl dehydrogenase: DLDH (126768820); 2-oxoglutarate dehydrogenase E2 component (dihydrolipoamide succinyltransferase): 126776183, 126779537; 2-oxoadipate dehydrogenase E1 component: 126772789.
7. New starting compound: Enzyme N6-(dihydrolipoyl)lysine => Enzyme N6-(lipoyl)lysine. Enzyme N6-(dihydrolipoyl)lysine + NAD+ <=> Enzyme N6-(lipoyl)lysine + NADH + H+ (R07618, EC 1.8.1.4). Catalysed by dihydrolipoyl dehydrogenase: DLDH.
8. From the product of step 6: Glutaryl-CoA => Crotonoyl-CoA. Glutaryl-CoA + Electron-transferring flavoprotein <=> Crotonoyl-CoA + Reduced electron-transferring flavoprotein + CO2 (R02488, EC 1.3.8.6). Catalysed by glutaryl-CoA dehydrogenase: 126773739.
9. Crotonoyl-CoA => (S)-3-Hydroxybutanoyl-CoA. (S)-3-Hydroxybutanoyl-CoA <=> Crotonoyl-CoA + H2O (R03026, EC 4.2.1.17). Catalysed by enoyl-CoA hydratase: Echs1 (126770452); enoyl-CoA hydratase / long-chain 3-hydroxyacyl-CoA dehydrogenase: Mtpalpha (126781172).
10. (S)-3-Hydroxybutanoyl-CoA <=> Acetoacetyl-CoA. (S)-3-Hydroxybutanoyl-CoA + NAD+ <=> Acetoacetyl-CoA + NADH + H+ (R01975, EC 1.1.1.35). Catalysed by 3-hydroxyacyl-CoA dehydrogenase: 3HCD (126771645).

## Further reactions
Acetoacetyl-CoA => Acetyl-CoA. 2 Acetyl-CoA <=> CoA + Acetoacetyl-CoA (R00238, EC 2.3.1.9). Catalysed by acetyl-CoA C-acetyltransferase: Acat1 (126772492).
Protein lysine => Procollagen 5-hydroxy-L-lysine. Protein lysine + 2-Oxoglutarate + Oxygen <=> Procollagen 5-hydroxy-L-lysine + Succinate + CO2 (R03376, EC 1.14.11.4). Catalysed by procollagen-lysine,2-oxoglutarate 5-dioxygenase, invertebrate: Plod (126780775).
Procollagen 5-hydroxy-L-lysine => 5-(D-Galactosyloxy)-L-lysine-procollagen. UDP-alpha-D-galactose + Procollagen 5-hydroxy-L-lysine <=> UDP + 5-(D-Galactosyloxy)-L-lysine-procollagen (R03380, EC 2.4.1.50). Catalysed by collagen beta-1,O-galactosyltransferase: Cap-d3 (126780701).
L-Hydroxylysine => 5-Phosphooxy-L-lysine. GTP + L-Hydroxylysine <=> GDP + 5-Phosphooxy-L-lysine (R03378, EC 2.7.1.81). Catalysed by hydroxylysine kinase: 126777559.
Protein lysine => Protein N6-methyl-L-lysine. Protein lysine + S-Adenosyl-L-methionine <=> Protein N6-methyl-L-lysine + S-Adenosyl-L-homocysteine (R03875, EC 2.1.1.354, 2.1.1.355, 2.1.1.356, 2.1.1.357, 2.1.1.360, 2.1.1.361, 2.1.1.367). Catalysed by [histone H3]-lysine9 N-methyltransferase (ecotropic virus integration site 1 protein): 126771914; [histone H3]-lysine4 N-trimethyltransferase ASH1L: ash1 (126773139); [histone H3]-lysine4 N-trimethyltransferase MLL1: trx (126776297); [histone H3]-lysine4 N-trimethyltransferase MLL3: 126769106; [histone H3]-lysine9 N-trimethyltransferase SUV39H: Eif2g (126772187); [histone H3]-lysine9 N-trimethyltransferase EHMT: G9a (126775123); [histone H3]-lysine4 N-trimethyltransferase SETD1: Set1 (126775634); [histone H3]-lysine4/36 N-trimethyltransferase SMYD: Smyd3 (126777326); [histone H3]-lysine79 N-trimethyltransferase: gpp (126768173); [histone H4]-lysine20 N-methyltransferase SETD8: Set8 (126775229); [histone H3]-lysine27 N-trimethyltransferase EZH2: E(z) (126774368).
Protein N6-methyl-L-lysine => Protein N6,N6-dimethyl-L-lysine. S-Adenosyl-L-methionine + Protein N6-methyl-L-lysine <=> S-Adenosyl-L-homocysteine + Protein N6,N6-dimethyl-L-lysine (R04866, EC 2.1.1.354, 2.1.1.355, 2.1.1.356, 2.1.1.357, 2.1.1.360, 2.1.1.362). Catalysed by [histone H3]-lysine4 N-trimethyltransferase ASH1L: ash1; [histone H3]-lysine4 N-trimethyltransferase MLL1: trx; [histone H3]-lysine4 N-trimethyltransferase MLL3: 126769106; [histone H3]-lysine9 N-trimethyltransferase SUV39H: Eif2g; [histone H3]-lysine9 N-trimethyltransferase EHMT: G9a; [histone H3]-lysine4 N-trimethyltransferase SETD1: Set1; [histone H3]-lysine4/36 N-trimethyltransferase SMYD: Smyd3; [histone H3]-lysine79 N-trimethyltransferase: gpp; [histone H4]-N-methyl-L-lysine20 N-methyltransferase: Hmt4-20 (126781632); [histone H3]-lysine27 N-trimethyltransferase EZH2: E(z).
Protein N6,N6-dimethyl-L-lysine => Protein N6,N6,N6-trimethyl-L-lysine. S-Adenosyl-L-methionine + Protein N6,N6-dimethyl-L-lysine <=> S-Adenosyl-L-homocysteine + Protein N6,N6,N6-trimethyl-L-lysine (R04867, EC 2.1.1.354, 2.1.1.355, 2.1.1.356, 2.1.1.360). Catalysed by [histone H3]-lysine4 N-trimethyltransferase ASH1L: ash1; [histone H3]-lysine4 N-trimethyltransferase MLL1: trx; [histone H3]-lysine4 N-trimethyltransferase MLL3: 126769106; [histone H3]-lysine9 N-trimethyltransferase SUV39H: Eif2g; [histone H3]-lysine9 N-trimethyltransferase EHMT: G9a; [histone H3]-lysine4 N-trimethyltransferase SETD1: Set1; [histone H3]-lysine4/36 N-trimethyltransferase SMYD: Smyd3; [histone H3]-lysine79 N-trimethyltransferase: gpp; [histone H3]-lysine27 N-trimethyltransferase EZH2: E(z).
4-Trimethylammoniobutanal => 4-Trimethylammoniobutanoate. 4-Trimethylammoniobutanal + NAD+ + H2O <=> 4-Trimethylammoniobutanoate + NADH + H+ (R03283, EC 1.2.1.3). Catalysed by aldehyde dehydrogenase (NAD+): 126771298, 126771299, 126771300, Aldh (126773239); aldehyde dehydrogenase family 7 member A1: Aldh7A1.
4-Trimethylammoniobutanoate => Carnitine. 4-Trimethylammoniobutanoate + 2-Oxoglutarate + Oxygen <=> Carnitine + Succinate + CO2 (R02397, EC 1.14.11.1). Catalysed by gamma-butyrobetaine dioxygenase: 126770289.
